One subsystem of Gut microbiome atlas model msp_0356, a genome-scale metabolic model of unclassified Clostridiales 5 (metagenomic species pangenome msp_0356): 11 reactions.
The model file names no subsystems; reactions are grouped by the subsystem or pathway that their identifiers have in BiGG, VMH, KEGG or MetaCyc, so a group may be only a fragment of its pathway.

- L-methylmalonyl-CoA ⇌ Succinyl-CoA in the cytosol. (R)-2-Methyl-3-oxopropanoyl-CoA CoA-carbonylmutase (EC 5.4.99.2), no gene assigned.
- 2-Oxoglutarate + L-Leucine ⇌ L-Glutamate + 4MOP in the cytosol. L-Leucine:2-oxoglutarate aminotransferase (EC 2.6.1.42, 2.6.1.6, 2.6.1.67), no gene assigned.
- 2-Oxoglutarate + L-Valine ⇌ L-Glutamate + 3-Methyl-2-oxobutanoate in the cytosol. L-Valine:2-oxoglutarate aminotransferase (EC 2.6.1.42, 2.6.1.6), no gene assigned.
- 2-Oxoglutarate + L-Isoleucine ⇌ L-Glutamate + 3MOP in the cytosol. L-Isoleucine:2-oxoglutarate aminotransferase (EC 2.6.1.42), no gene assigned.
- ATP + Propionyl-CoA + H2CO3 → ADP + Phosphate + H+ + D-methylmalonyl-CoA in the cytosol. Propanoyl-CoA:carbon-dioxide ligase (ADP-forming) (EC 6.4.1.3), no gene assigned.
- L-methylmalonyl-CoA ⇌ D-methylmalonyl-CoA in the cytosol. (R)-2-Methyl-3-oxopropanoyl-CoA 2-epimerase (EC 5.1.99.1), no gene assigned.
- 3-Hydroxyisovaleryl-CoA → H2O + Dimethylacryloyl-CoA in the cytosol. 3-Hydroxyisopentyl-CoA hydro-lyase (EC 4.2.1.17), no gene assigned.
- FADH2 + Dimethylacryloyl-CoA → FAD + Isovaleryl-CoA in the cytosol. 3-Methylbutanoyl-CoA:(acceptor) 2,3-oxidoreductase (EC 1.3.99.3, 1.3.99.10), no gene assigned.
- ATP + H2CO3 + Dimethylacryloyl-CoA ⇌ ADP + Phosphate + H+ + 3-Methylglutaconyl-CoA in the cytosol. 3-Methylcrotonoyl-CoA:carbon-dioxide ligase (ADP-forming) (EC 6.4.1.4), no gene assigned.
- 2-methyl-3-hydroxy-butyryl-CoA ⇌ H2O + Tiglyl-CoA in the cytosol. (2S,3S)-3-Hydroxy-2-methylbutanoyl-CoA hydro-liase (EC 4.2.1.17), no gene assigned.
- H2O + Methacrylyl-CoA ⇌ (S)-3-Hydroxyisobutyryl-CoA in the cytosol. (S)-3-Hydroxyisobutyryl-CoA hydro-lyase (EC 4.2.1.17), no gene assigned.

Subsystem: Valine, leucine and isoleucine degradation